Pathway: Homologous recombination - Virgibacillus salidurans
KEGG pathway vik03440
Organism: Virgibacillus salidurans (Prokaryotes > Bacteria > Bacilli > Virgibacillus)
Projected from a reference pathway through KEGG orthologs, so not all of it need apply to this organism.
Class: Genetic Information Processing > Replication and repair

Genes:
  recJ (KFZ58_10940): single-stranded-DNA-specific exonuclease RecJ [K07462; EC 3.1.-.-]
  ssb (KFZ58_18965): single-stranded DNA-binding protein [K03111]
  recF (KFZ58_00020): DNA replication/repair protein RecF [K03629]
  recO (KFZ58_10555): DNA repair protein RecO [K03584]
  recR (KFZ58_00205): recombination mediator RecR [K06187]
  recA (KFZ58_09165): recombinase RecA [K03553]
  polA (KFZ58_11460): DNA polymerase I [K02335; EC 2.7.7.7]
  ruvA (KFZ58_11005): Holliday junction branch migration protein RuvA [K03550]
  ruvB (KFZ58_11000): Holliday junction branch migration DNA helicase RuvB [K03551; EC 5.6.2.4]
  recG (KFZ58_08650): ATP-dependent DNA helicase RecG [K03655; EC 5.6.2.4]
  KFZ58_10865: ATP-dependent RecD-like DNA helicase [K03581; EC 3.1.11.5]
  dnaE (KFZ58_11535): DNA polymerase III subunit alpha [K02337; EC 2.7.7.7]
  KFZ58_08990: PolC-type DNA polymerase III [K03763; EC 2.7.7.7]
  dnaN (KFZ58_00010): DNA polymerase III subunit beta [K02338; EC 2.7.7.7]
  dnaX (KFZ58_00195): DNA polymerase III subunit gamma/tau [K02343; EC 2.7.7.7]
  holB (KFZ58_00280): DNA polymerase III subunit delta' [K02341; EC 2.7.7.7]
  KFZ58_06270: 3'-5' exonuclease [K02342; EC 2.7.7.7]
  priA (KFZ58_08585): primosomal protein N' [K04066; EC 5.6.2.4]
